tRNA modification in Devosia A16

Genome GCF_001402915.1 (Alphaproteobacteria); 34 of 67 orthologous groups present.

- DusA, tRNA-dihydrouridine synthase (COG0042; EC 1.3.1.91): APS40_RS18280 (WP_236884128.1, 338 aa), APS40_RS22230 (WP_236884157.1, 302 aa)
- MiaA, tRNA A37 N6-isopentenylltransferase MiaA (COG0324; EC 2.5.1.75): APS40_RS00250 (WP_055045150.1, 293 aa)
- MiaB, tRNA A37 methylthiotransferase MiaB (COG0621; EC 2.8.4.3): APS40_RS10285 (WP_055046957.1, 421 aa), APS40_RS11325 (WP_055047147.1, 470 aa), APS40_RS22375 (WP_082434602.1, 454 aa)
- TsaB, tRNA A37 threonylcarbamoyladenosine modification protein TsaB (COG1214): APS40_RS11355 (WP_055047153.1, 205 aa)
- TsaC, tRNA A37 threonylcarbamoyladenosine synthetase subunit TsaC/SUA5/YrdC (COG0009; EC 2.7.7.87): APS40_RS11850 (WP_055047249.1, 309 aa)
- TsaD, tRNA A37 threonylcarbamoyltransferase TsaD (COG0533; EC 2.3.1.234): APS40_RS09770 (WP_055046864.1, 352 aa)
- TsaE, tRNA A37 threonylcarbamoyladenosine biosynthesis protein TsaE (COG0802): APS40_RS13600 (WP_055047565.1, 147 aa)
- TrmB, tRNA G46 N7-methylase TrmB (COG0220; EC 2.1.1.33): APS40_RS11290 (WP_055047141.1, 236 aa)
- TrmD, tRNA G37 N-methylase TrmD (COG0336; EC 2.1.1.228): APS40_RS10245 (WP_055046950.1, 226 aa)
- MnmA, tRNA U34 2-thiouridine synthase MnmA/TrmU, contains the PP-loop ATPase domain (COG0482; EC 2.8.1.13): APS40_RS05305 (WP_055046064.1, 383 aa)
- MnmE, tRNA U34 5-carboxymethylaminomethyl modifying GTPase MnmE/TrmE (COG0486): APS40_RS10765 (WP_055047045.1, 437 aa)
- MnmG, tRNA U34 5-carboxymethylaminomethyl modifying enzyme MnmG/GidA (COG0445): APS40_RS10760 (WP_055047044.1, 620 aa)
- PcnB, tRNA nucleotidyltransferase/poly(A) polymerase (COG0617; EC 2.7.7.72): APS40_RS01710 (WP_082434126.1, 398 aa)
- QueA, S-adenosylmethionine:tRNA-ribosyltransferase-isomerase (queuine synthetase) (COG0809; EC 2.4.99.17): APS40_RS20680 (WP_055048843.1, 351 aa)
- QueFC, NADPH-dependent 7-cyano-7-deazaguanine reductase QueF, C-terminal domain (COG0780; EC 1.7.1.13): APS40_RS12785 (WP_055047415.1, 148 aa)
- QueG, Epoxyqueuosine reductase QueG (queuosine biosynthesis) (COG1600; EC 1.17.99.6): APS40_RS13070 (WP_055047469.1, 383 aa)
- SpoU, tRNA G18 (ribose-2'-O)-methylase SpoU (COG0566; EC 2.1.1.34): APS40_RS21820 (WP_055049046.1, 251 aa)
- TadA, tRNA(Arg) A34 adenosine deaminase TadA (COG0590; EC 3.5.4.33): APS40_RS01510 (WP_055045379.1, 161 aa), APS40_RS02000 (WP_055045462.1, 207 aa), APS40_RS17095 (WP_082434476.1, 142 aa), APS40_RS22160 (WP_055049107.1, 150 aa)
- RluF, tRNA(Tyr)-35 pseudouridylate synthase RluF (COG1187): APS40_RS17075 (WP_055048198.1, 625 aa)
- Tgt, Queuine/archaeosine tRNA-ribosyltransferase (COG0343; EC 2.4.2.29): APS40_RS20690 (WP_055048845.1, 376 aa)
- TilS, tRNA(Ile)-lysidine synthase TilS/MesJ or tRNA-C32 2-thiocytidine synthase TtcA (COG0037; EC 6.3.4.19;EC 2.8.1.-): APS40_RS05835 (WP_055046161.1, 341 aa), APS40_RS23535 (WP_055049355.1, 294 aa)
- Trm4, tRNA-C34 or C48 C5-methylase Trm4/Trm9 (COG0144; EC:2.1.1.229;EC 2.1.1.-): APS40_RS09815 (WP_055046873.1, 432 aa), APS40_RS18755 (WP_055048502.1, 431 aa)
- Trm7, tRNA-C32/G34 (ribose-2'-O)-methylase Trm7 (COG0293; EC 2.1.1.205): APS40_RS18720 (WP_055048496.1, 237 aa)
- TrmA, tRNA/tmRNA/rRNA uracil-C5-methylase, TrmA/RlmC/RlmD family (COG2265; EC 2.1.1.35;EC 2.1.1.189;EC 2.1.1.190): APS40_RS10195 (WP_055046942.1, 401 aa)
- TrmFO, Folate-dependent tRNA-U54 methylase TrmFO/GidA (COG1206; EC 2.1.1.74): APS40_RS20575 (WP_055048824.1, 463 aa)
- TrmJ, tRNA-C32,U32 (ribose-2'-O)-methylase TrmJ or a related methyltransferase (COG0565; EC 2.1.1.200): APS40_RS23570 (WP_055049362.1, 272 aa)
- Dcm, tRNA-C38 C5-methylase DNMT2/TRDMT1 (COG0270; EC 2.1.1.204): APS40_RS16510 (WP_197279343.1, 515 aa), APS40_RS24330 (WP_082434121.1, 366 aa)
- CmoM, tRNA-U34 5-carboxymethoxyuridine methylase CmoM (COG2227; EC:2.1.1.-): APS40_RS05825 (WP_055046159.1, 281 aa), APS40_RS07430 (WP_055046440.1, 249 aa), APS40_RS07625 (WP_055046475.1, 245 aa), APS40_RS11015 (WP_055047093.1, 248 aa), APS40_RS24600 (WP_082434520.1, 927 aa)
- TapT, tRNA-U47 aminocarboxypropyltransferase TapT (COG1187; EC:2.5.1.25): APS40_RS17075 (WP_055048198.1, 625 aa)
- TrmL, tRNA(Leu) C34 or U34 (ribose-2'-O)-methylase TrmL, contains SPOUT domain (COG0219; EC 2.1.1.207): APS40_RS01685 (WP_055045408.1, 155 aa)
- TrmN6, tRNA1(Val) A37 N6-methylase TrmN6 (COG4123; EC 2.1.1.223): APS40_RS17480 (WP_197279351.1, 237 aa)
- Trm14, tRNA-G6 N2-methylase Trm14 (COG0116; EC 2.1.1.256): APS40_RS12915 (WP_055047438.1, 381 aa)
- TruA, tRNA-U38,U39,U40 pseudouridine synthase TruA (COG0101; EC 5.4.99.12): APS40_RS14760 (WP_055047777.1, 245 aa)
- TruB, tRNA-U55 pseudouridine synthase TruB (COG0130; EC 5.4.99.25): APS40_RS11240 (WP_055047131.1, 298 aa)
Not found in this genome: MiaE (COG4445), TcdA (COG1179), Bud32 (COG3642), Pcc1 (COG2892), Trm11 (COG1041), MnmC (COG4121), QueC (COG0603), QueD (COG0720), QueE (COG0602), CCA1 (COG1746), Cgi121 (COG1617), Gcd14 (COG2519), Pus10 (COG1258), SEN2 (COG1676), SelU (COG2603), Tan1 (COG1818), Thg1 (COG4021), TiaS (COG1571), TmcA (COG1444), TmcAL (COG1323), Trl1 (COG5324), Trm5 (COG2520), CmoB (COG0500), TrmK (COG2384), TrmO (COG1720), TrmR (COG4122), TrmY (COG1901), Trm1 (COG1867), Trm10 (COG2419), TruD (COG0585), Tyw1 (COG0731), Tyw3 (COG1590),  (COG2117)
